One subsystem of EMBL GEMs Tatumella saanichensis NML 06 3099, a genome-scale metabolic model of Tatumella saanichensis NML 06 3099: 4 reactions and 5 genes.
The model file names no subsystems; reactions are grouped by the subsystem or pathway that their identifiers have in BiGG, VMH, KEGG or MetaCyc, so a group may be only a fragment of its pathway.

1. Glutaminase, EC 6.3.5.5
   L-Glutamine + H2O -> L-Glutamate + Ammonium  (periplasm)
   Genes: WP_029686826.1

2. Glutamine synthetase, EC 6.3.1.2
   ATP + L-Glutamate + Ammonium -> ADP + L-Glutamine + H+ + Phosphate  (cytosol)
   Genes: WP_029685241.1

3. Glutaminase, EC 6.3.5.5
   L-Glutamine + H2O -> L-Glutamate + Ammonium  (cytosol)
   Genes: WP_029686794.1

4. Glutamate synthase (NADPH), EC 1.4.1.13
   2-Oxoglutarate + L-Glutamine + H+ + NADPH -> 2 L-Glutamate + NADP+  (cytosol)
   Genes: WP_029686282.1 and WP_029686283.1

Genes: WP_029685241.1, WP_029686794.1, WP_029686826.1, WP_029686282.1, WP_029686283.1

Subsystem: Glutamate metabolism